Regulon: gene15385-v1.0-hybrid targets
Species: Fragaria vesca
Database: PlantRegMap
Method: promoter motif matches that lie in conserved elements or pass the FunTFBS conservation filter

Targets with a functional binding site (FunTFBS) (2):
gene14778-v1.0-hybrid, gene04397-v1.0-hybrid

Targets with a motif in a conserved element (7):
gene23120-v1.0-hybrid gene32087-v1.0-hybrid gene05648-v1.0-hybrid gene05380-v1.0-hybrid gene17883-v1.0-hybrid gene12959-v1.0-hybrid gene09713-v1.0-hybrid
